Organism: Salvia bowleyana
Source: MapMan bin assignment (PLAZA 5.0)

Genes assigned to this bin (1):
- SalBow5G3889

MapMan bin: Cellular respiration > tricarboxylic acid cycle > citrate synthase
Identifier: 2.3.1
Parent bin: Cellular respiration > tricarboxylic acid cycle
